A KEGG organism pathway
Organism: Minicystis rosea (Prokaryotes > Bacteria > Myxococcota > Minicystis)
The steps and any description are KEGG's general ones. This genome's genes are matched to them by orthology.

Genes
  A7982_02855: DNA mismatch repair protein MutS [K03555]
  A7982_05005: DNA mismatch repair protein MutS [K07456]
  A7982_08291: Recombination inhibitory protein MutS2 [K07456]
  A7982_06150: DNA mismatch repair protein MutS [K07456]
  A7982_10309: DNA mismatch repair protein MutL [K03572]
  A7982_13190: DNA mismatch repair endonuclease MutH [K03573]
  A7982_08551: ATP-dependent DNA helicase Rep [K03657; EC 5.6.2.4]
  A7982_05322: ATP-dependent DNA helicase UvrD/PcrA [K03657; EC 5.6.2.4]
  A7982_06548: UvrD/Rep helicase family protein [K03657; EC 5.6.2.4]
  A7982_09686: UvrD/Rep helicase family protein [K03657; EC 5.6.2.4]
  A7982_05214: Exodeoxyribonuclease VII large subunit protein [K03601; EC 3.1.11.6]
  A7982_08494: Exodeoxyribonuclease VII small subunit protein [K03602; EC 3.1.11.6]
  A7982_05067: Single-stranded-DNA-specific exonuclease RecJ [K07462; EC 3.1.-.-]
  A7982_09159: Single-stranded DNA-binding protein [K03111]
  A7982_11377: Single-stranded DNA-binding protein [K03111]
  A7982_12166: Single-stranded DNA-binding protein [K03111]
  A7982_02490: DNA polymerase III alpha subunit protein [K02337; EC 2.7.7.7]
  A7982_09242: DNA polymerase III beta subunit protein [K02338; EC 2.7.7.7]
  A7982_11960: DNA polymerase III subunits gamma and tau [K02343; EC 2.7.7.7]
  A7982_06607: DNA polymerase III delta subunit protein [K02340; EC 2.7.7.7]
  A7982_05672: DNA polymerase III delta prime subunit protein [K02341; EC 2.7.7.7]
  A7982_08646: DNA polymerase III alpha subunit protein [K02342; EC 2.7.7.7]
  A7982_04722: DNA polymerase III epsilon subunit protein [K02342; EC 2.7.7.7]
  A7982_02298: DNA ligase [K01972; EC 6.5.1.2]
  A7982_04102: DNA ligase [K01972; EC 6.5.1.2]
  A7982_08387: Methyl-directed repair DNA adenine methylase [K06223; EC 2.1.1.72]

Name of this pathway: Mismatch repair - Minicystis rosea
KEGG pathway mrm03430
Class: Genetic Information Processing > Replication and repair
